Pathway: Phenylalanine metabolism - Candidatus Nanohalococcus occultus
KEGG pathway nocc00360
Organism: Candidatus Nanohalococcus occultus (Prokaryotes > Archaea > Nanohalarchaeota > Nanohalococcus)
Projected from a reference pathway through KEGG orthologs, so not all of it need apply to this organism.
Only part of this genome's gene assignments is listed here.
Class: Metabolism > Amino acid metabolism

[Reactions]
  Phenylacetic acid => Phenylacetyl-CoA. ATP + Phenylacetic acid + CoA <=> AMP + Diphosphate + Phenylacetyl-CoA (R02539, EC 6.2.1.30). Catalysed by phenylacetate-CoA ligase: paaK (SVXNc_0292).
